Organism: Alloprevotella tannerae ATCC 51259. Proteins placed by automatic annotation (unreviewed entries).

Sub-pathway: S-adenosyl-L-methionine from L-methionine
Step 1 of 1: methionine adenosyltransferase (EC 2.5.1.6). Genes: metK (GCWU000325_01609, C9LHA8)
  L-methionine + ATP + H2O = S-adenosyl-L-methionine + phosphate + diphosphate [RHEA:21080]

Pathway: S-adenosyl-L-methionine biosynthesis (amino-acid biosynthesis) in Alloprevotella tannerae ATCC 51259.
